# Nucleotide metabolism > deoxynucleotides > catabolism > dCMP deaminase

Organism: Solanum tuberosum
Source: MapMan bin assignment (PLAZA 5.0)

Genes assigned to this bin (1):
- LOC102583539 (deoxycytidylate deaminase)

Identifier: 6.3.3.1
Parent bin: Nucleotide metabolism > deoxynucleotides > catabolism
